Organism: Selaginella moellendorffii
Source: MapMan bin assignment (PLAZA 5.0)

Genes assigned to this bin (2):
- SMO145G0157
- SMO270G0107

MapMan bin: Cell wall organisation > cellulose > cellulose modification > class-C endo-1,4-beta-glucanase
Identifier: 21.1.3.2
Parent bin: Cell wall organisation > cellulose > cellulose modification
